Organism: Mycobacteroides franklinii. Proteins placed by automatic annotation (unreviewed entries).

Sub-pathway: XMP from IMP
Step 1 of 1: IMP dehydrogenase (EC 1.1.1.205). Genes: guaB_1 (CCUG63697_01992, A0A4R5PAN7)
  IMP + NAD(+) + H2O = XMP + NADH + H(+) [RHEA:11708]

Pathway: XMP biosynthesis via de novo pathway (purine metabolism) in Mycobacteroides franklinii.
